Pathway: Vibrio cholerae infection - Colobus angolensis palliatus (Angola colobus)
KEGG pathway cang05110
Organism: Colobus angolensis palliatus (Angola colobus) (Eukaryotes > Animals > Mammals > Primates)
Projected from a reference pathway through KEGG orthologs, so not all of it need apply to this organism.
Class: Human Diseases > Infectious disease: bacterial

Interactions and regulation (reference wiring, genes placed by orthology):
  Key: -> activation, -| inhibition, => induced expression, =| repressed expression, --- binding, -+- dissociation, ..> indirect effect, -/- lost interaction, ... state change.
  ATP6V1A group (ATP6V1A, ATP6V1B2, ATP6V1B1, ATP6V1C1, ATP6V1C2, ATP6V1D, ATP6V1E2, ATP6V1E1, ATP6V1F, ATP6V1G3, ATP6V1G2, ATP6V1G1, ATP6V0E2, ATP6V0E1, ATP6V0A1, ATP6V0A4, TCIRG1, ATP6V0D1, ATP6V0D2, ATP6V1H, ATP6AP1, ATP6V0C, ATP6V0B, 105514079 [ATPeV1E], 105520534 [ATPeV1E], 105522491 [ATPeV1G], 105516295 [ATPeV0A], 105523662 [ATPeV0C], 105524938 [ATPeV0C]) -> H+ (phosphorylation)
  ERO1A -> PDIA4
  105506399 [GNAS]/105506400 [GNAS] -> ADCY3/ADCY9
  KCNQ1 -> Potassium cation (phosphorylation)
  KCNQ1 -> PRKACG/PRKACA/PRKACB; SLC12A2; ADCY3/ADCY9 (phosphorylation) via 3',5'-Cyclic AMP
  PRKACG/PRKACA/PRKACB -> ADCY3/ADCY9 (phosphorylation) via 3',5'-Cyclic AMP
  PRKACG/PRKACA/PRKACB -> CFTR (phosphorylation)
  CFTR -> Cl- (phosphorylation)
  SLC12A2 -> Potassium cation; Sodium cation; Cl- (phosphorylation)
  SLC12A2 -> PRKACG/PRKACA/PRKACB; ADCY3/ADCY9 (phosphorylation) via 3',5'-Cyclic AMP
  PRKCA -> PLCG1/PLCG2 (phosphorylation) via Diacylglycerol
  PRKCA -> ACTB/ACTG1/105527739 [ACTB_G1] (phosphorylation)

Genes:
  PLCG1 (105502491): 1-phosphatidylinositol 4,5-bisphosphate phosphodiesterase gamma-1 isoform X1 [K01116; EC 3.1.4.11]
  ATP6V1H (105508692): V-type proton ATPase subunit H isoform X1 [K02144]
  ATP6V1A (105510755): V-type proton ATPase catalytic subunit A [K02145; EC 7.1.2.2]
  ATP6V0D1 (105504569): V-type proton ATPase subunit d 1 isoform X1 [K02146]
  ATP6V0D2 (105508257): V-type proton ATPase subunit d 2 [K02146]
  ATP6V1B2 (105510161): V-type H+-transporting ATPase subunit B [K02147]
  ATP6V1B1 (105514073): V-type H+-transporting ATPase subunit B [K02147]
  ATP6V1C1 (105504039): V-type H+-transporting ATPase subunit C [K02148]
  ATP6V1C2 (105525375): V-type H+-transporting ATPase subunit C [K02148]
  ATP6V1D (105517245): V-type H+-transporting ATPase subunit D [K02149]
  ATP6V1E2 (105507518): V-type H+-transporting ATPase subunit E [K02150]
  105514079: V-type H+-transporting ATPase subunit E [K02150]
  ATP6V1E1 (105514352): V-type H+-transporting ATPase subunit E [K02150]
  105520534: V-type H+-transporting ATPase subunit E [K02150]
  ATP6V1F (105510007): V-type H+-transporting ATPase subunit F [K02151]
  ATP6V1G3 (105504301): V-type H+-transporting ATPase subunit G [K02152]
  ATP6V1G2 (105513724): V-type H+-transporting ATPase subunit G [K02152]
  ATP6V1G1 (105517539): V-type H+-transporting ATPase subunit G [K02152]
  105522491: V-type H+-transporting ATPase subunit G [K02152]
  ATP6V0E2 (105511301): V-type H+-transporting ATPase subunit e [K02153]
  ATP6V0E1 (105515853): V-type H+-transporting ATPase subunit e [K02153]
  ATP6V0A1 (105503007): V-type proton ATPase 116 kDa subunit a isoform 1 [K02154]
  ATP6V0A4 (105511394): V-type proton ATPase 116 kDa subunit a isoform 4 [K02154]
  TCIRG1 (105512072): V-type proton ATPase 116 kDa subunit a isoform 3 [K02154]
  105516295: V-type proton ATPase 116 kDa subunit a isoform 2 [K02154]
  105523662: LOW QUALITY PROTEIN: V-type proton ATPase 16 kDa proteolipid subunit-like [K02155]
  105524938: V-type proton ATPase 16 kDa proteolipid subunit-like [K02155]
  ATP6V0C (105526405): V-type proton ATPase 16 kDa proteolipid subunit [K02155]
  PRKCA (105503488): protein kinase C alpha type [K02677; EC 2.7.11.13]
  ATP6V0B (105514441): V-type proton ATPase 21 kDa proteolipid subunit isoform X1 [K03661]
  ATP6AP1 (105521644): V-type proton ATPase subunit S1 [K03662]
  PRKACG (105516624): cAMP-dependent protein kinase catalytic subunit gamma [K04345; EC 2.7.11.11]
  PRKACA (105519745): cAMP-dependent protein kinase catalytic subunit alpha isoform X1 [K04345; EC 2.7.11.11]
  PRKACB (105521806): cAMP-dependent protein kinase catalytic subunit beta isoform X1 [K04345; EC 2.7.11.11]
  105506399: neuroendocrine secretory protein 55 [K04632]
  105506400: guanine nucleotide-binding protein G(s) subunit alpha isoform X1 [K04632]
  KCNQ1 (105503240): potassium voltage-gated channel KQT-like subfamily member 1 [K04926]
  CFTR (105508520): cystic fibrosis transmembrane conductance regulator [K05031; EC 5.6.1.6]
  ACTB (105523205): actin beta/gamma 1 [K05692]
  ACTG1 (105524675): actin beta/gamma 1 [K05692]
  105527739: actin beta/gamma 1 [K05692]
  TJP1 (105516908): tight junction protein 1 [K05701]
  PLCG2 (105511970): 1-phosphatidylinositol 4,5-bisphosphate phosphodiesterase gamma-2 [K05859; EC 3.1.4.11]
  TJP2 (105516644): tight junction protein 2 [K06098]
  SEC61G (105500261): protein transport protein Sec61 subunit gamma [K07342]
  105507601: ADP-ribosylation factor 1 isoform X1 [K07937]
  105508930: ADP-ribosylation factor 2-like [K07937]
  105517247: ADP-ribosylation factor 1-like isoform X1 [K07937]
  ARF1 (105524997): ADP-ribosylation factor 1 isoform X1 [K07937]
  ADCY3 (105518129): adenylate cyclase type 3 [K08043; EC 4.6.1.1]
  ADCY9 (105525627): adenylate cyclase type 9 [K08049; EC 4.6.1.1]
  SEC61B (105509958): protein transport protein Sec61 subunit beta isoform X1 [K09481]
  PDIA4 (105511284): protein disulfide-isomerase A4 [K09582; EC 5.3.4.1]
  KDELR2 (105506321): ER lumen protein-retaining receptor 2 [K10949]
  KDELR1 (105514808): ER lumen protein-retaining receptor 1 isoform X1 [K10949]
  KDELR3 (105527782): ER lumen protein-retaining receptor 3 isoform X1 [K10949]
  ERO1A (105525975): ERO1-like protein alpha [K10950; EC 1.8.4.-]
  SLC12A2 (105511883): solute carrier family 12 (sodium/potassium/chloride transporter), member 2 [K10951]
  SEC61A2 (105506183): protein transport protein Sec61 subunit alpha isoform 2 isoform X1 [K10956]
  SEC61A1 (105517949): protein transport protein Sec61 subunit alpha isoform 1 isoform X1 [K10956]
